Arginine and proline metabolism in Thermoanaerobacter italicus Ab9
Subsystem of EMBL GEMs Thermoanaerobacter italicus Ab9, a genome-scale metabolic model of Thermoanaerobacter italicus Ab9. It holds 28 reactions and 20 genes.
The model file names no subsystems; reactions are grouped by the subsystem or pathway that their identifiers have in BiGG, VMH, KEGG or MetaCyc, so a group may be only a fragment of its pathway.

1. Acetylornithine deacetylase (ACODA), EC 3.5.1.16
   N2-Acetyl-L-ornithine + H2O => Acetate + Ornithine  (cytosol)

2. Ornithine carbamoyltransferase (OCBT), EC 2.1.3.3
   Carbamoyl phosphate + Ornithine <=> L-Citrulline + H+ + Phosphate  (cytosol)
   Genes: WP_012994657.1

3. Argininosuccinate synthase (ARGSS), EC 6.3.4.5
   L-Aspartate + ATP + L-Citrulline => AMP + N(omega)-(L-Arginino)succinate + H+ + Diphosphate  (cytosol)
   Genes: WP_012996072.1

4. Argininosuccinate lyase (ARGSL), EC 4.3.2.1
   N(omega)-(L-Arginino)succinate <=> L-Arginine + Fumarate  (cytosol)
   Genes: WP_012996071.1

5. Arginine decarboxylase (ARGDC), EC 4.1.1.19
   L-Arginine + H+ => Agmatine + CO2  (cytosol)
   Genes: WP_012995062.1

6. Agmatinase (AGMT), EC 3.5.3.11
   Agmatine + H2O => Putrescine + Urea  (cytosol)
   Genes: WP_012995194.1

7. Putrescine Transaminase (PTRCTA), EC 2.6.1.82
   2-Oxoglutarate + Putrescine => 4-Aminobutanal + L-Glutamate  (cytosol)
   Genes: WP_012995963.1

8. Aminobutyraldehyde dehydrogenase (ABUTD), EC 1.2.1.3
   4-Aminobutanal + H2O + NAD+ => 4-Aminobutanoate + 2 H+ + NADH  (cytosol)

9. N-acetylglutamate synthase (ACGS), EC 2.3.1.1
   Acetyl-CoA + L-Glutamate => N-Acetyl-L-glutamate + CoA + H+  (cytosol)
   Genes: WP_012996076.1

10. Acetylglutamate kinase (ACGK), EC 2.7.2.8
   N-Acetyl-L-glutamate + ATP => N-Acetyl-L-glutamyl 5-phosphate + ADP  (cytosol)
   Genes: WP_012996075.1

11. N-acetyl-g-glutamyl-phosphate reductase (AGPR), EC 1.2.1.38
   N-Acetyl-L-glutamate 5-semialdehyde + NADP+ + Phosphate <=> N-Acetyl-L-glutamyl 5-phosphate + H+ + NADPH  (cytosol)
   Genes: WP_012996077.1

12. Acetylornithine transaminase (ACOTA), EC 2.6.1.11
   N2-Acetyl-L-ornithine + 2-Oxoglutarate <=> N-Acetyl-L-glutamate 5-semialdehyde + L-Glutamate  (cytosol)
   Genes: WP_012996074.1

13. Glutamate 5-kinase (GLU5K), EC 2.7.2.11
   ATP + L-Glutamate => ADP + L-Glutamate 5-phosphate  (cytosol)
   Genes: WP_012995137.1

14. Glutamate-5-semialdehyde dehydrogenase (G5SD), EC 1.2.1.41
   L-Glutamate 5-phosphate + H+ + NADPH => L-Glutamate 5-semialdehyde + NADP+ + Phosphate  (cytosol)
   Genes: WP_012995138.1

15. L-glutamate 5-semialdehyde dehydratase (spontaneous) (G5SADs)
   L-Glutamate 5-semialdehyde => 1-Pyrroline-5-carboxylate + H+ + H2O  (cytosol)
   Genes: none (spontaneous)

16. Pyrroline-5-carboxylate reductase (P5CR), EC 1.5.1.2
   1-Pyrroline-5-carboxylate + 2 H+ + NADPH => NADP+ + L-Proline  (cytosol)
   Genes: WP_012995215.1

17. Pyrroline-5-carboxylate reductase(nadh) (P5CRx), EC 1.5.99.8
   1-Pyrroline-5-carboxylate + 2 H+ + NADH => NAD+ + L-Proline  (cytosol)
   Genes: WP_012995215.1

18. 2-keto-4-methylthiobutyrate transamination (UNK3), EC 2.6.1.5, 2.6.1.57
   L-Glutamate + 2-keto-4-methylthiobutyrate => 2-Oxoglutarate + L-Methionine  (cytosol)

19. Ornithine transaminase (ORNTA), EC 2.6.1.13
   2-Oxoglutarate + Ornithine => L-Glutamate + L-Glutamate 5-semialdehyde  (cytosol)
   Genes: WP_012995963.1 or WP_012996074.1

20. Spermidine synthase (SPMS), EC 2.5.1.16
   S-Adenosylmethioninamine + Putrescine => 5-Methylthioadenosine + H+ + Spermidine  (cytosol)
   Genes: WP_012995193.1

21. 5  methylthioadenosine phosphorylase (MTAP), EC 2.4.2.28
   5-Methylthioadenosine + Phosphate => Adenine + 5-Methylthio-5-deoxy-D-ribose 1-phosphate  (cytosol)
   Genes: WP_012995425.1

22. 5-methylthioribose-1-phosphate isomerase (MTRI), EC 5.3.1.23
   5-Methylthio-5-deoxy-D-ribose 1-phosphate <=> 5-Methylthio-5-deoxy-D-ribulose 1-phosphate  (cytosol)
   Genes: WP_012995426.1

23. 5-Methylthio-5-deoxy-D-ribulose 1-phosphate dehydratase (MDRPD), EC 4.2.1.109
   5-Methylthio-5-deoxy-D-ribulose 1-phosphate => H2O + 2,3-diketo-5-methylthio-1-phosphopentane  (cytosol)

24. 2 3 diketo 5 methylthio 1 phosphopentane degradation reaction (DKMPPD2)
   3 H2O + 2,3-diketo-5-methylthio-1-phosphopentane => Formate + 6 H+ + Phosphate + 2-keto-4-methylthiobutyrate  (cytosol)

25. Ornithine Decarboxylase (ORNDC), EC 4.1.1.17
   H+ + Ornithine => CO2 + Putrescine  (cytosol)
   Genes: WP_012995062.1

26. Adenosylmethionine decarboxylase (ADMDC), EC 4.1.1.50
   S-Adenosyl-L-methionine + H+ => S-Adenosylmethioninamine + CO2  (cytosol)
   Genes: WP_012995208.1

27. Carbamoyl-phosphate synthase (glutamine-hydrolysing) (CBPS), EC 6.3.5.5
   2 ATP + L-Glutamine + H2O + Bicarbonate => 2 ADP + Carbamoyl phosphate + L-Glutamate + 2 H+ + Phosphate  (cytosol)
   Genes: WP_012268934.1 and WP_012996073.1

28. Succinate-semialdehyde dehydrogenase (NADP) (SSALy), EC 1.2.1.79
   H2O + NADP+ + Succinic semialdehyde => 2 H+ + NADPH + Succinate  (cytosol)
   Genes: WP_012995553.1

Genes: WP_012996075.1, WP_012996076.1, WP_012996074.1, WP_012995208.1, WP_012995194.1, WP_012996077.1, WP_012995062.1, WP_012996071.1, WP_012996072.1, WP_012268934.1, WP_012996073.1, WP_012995138.1, WP_012995137.1, WP_012995425.1, WP_012995426.1, WP_012994657.1, WP_012995963.1, WP_012995215.1, WP_012995193.1, WP_012995553.1